A KEGG organism pathway
Organism: Bengtsoniella intestinalis (Prokaryotes > Bacteria > Clostridia > Bengtsoniella)
Derived from the reference map by orthology, which does not show that the pathway is active here.
Only part of this genome's gene assignments is listed here.

[Reaction sequence 1 (genes listed for only part of it)]
1. 5-Phospho-alpha-D-ribose 1-diphosphate <=> 1-(5-Phospho-D-ribosyl)-ATP. 1-(5-Phospho-D-ribosyl)-ATP + Diphosphate <=> ATP + 5-Phospho-alpha-D-ribose 1-diphosphate (R01071, EC 2.4.2.17). Catalysed by ATP phosphoribosyltransferase: hisG (RFF05_12165).
2. 1-(5-Phospho-D-ribosyl)-ATP => Phosphoribosyl-AMP. Reaction R04035.
3. Phosphoribosyl-AMP => 5-(5-Phospho-D-ribosylaminoformimino)-1-(5-phosphoribosyl)-imidazole-4-carboxamide. Reaction R04037.
4. 5-(5-Phospho-D-ribosylaminoformimino)-1-(5-phosphoribosyl)-imidazole-4-carboxamide <=> N-(5'-Phospho-D-1'-ribulosylformimino)-5-amino-1-(5''-phospho-D-ribosyl)-4-imidazolecarboxamide (R04640, EC 5.3.1.16). Catalysed by phosphoribosylformimino-5-aminoimidazole carboxamide ribotide isomerase: hisA (RFF05_12190).
5. N-(5'-Phospho-D-1'-ribulosylformimino)-5-amino-1-(5''-phospho-D-ribosyl)-4-imidazolecarboxamide => D-erythro-1-(Imidazol-4-yl)glycerol 3-phosphate. N-(5'-Phospho-D-1'-ribulosylformimino)-5-amino-1-(5''-phospho-D-ribosyl)-4-imidazolecarboxamide + L-Glutamine <=> D-erythro-1-(Imidazol-4-yl)glycerol 3-phosphate + 1-(5'-Phosphoribosyl)-5-amino-4-imidazolecarboxamide + L-Glutamate (R04558, EC 4.3.2.10). Catalysed by imidazole glycerol-phosphate synthase subunit HisF: hisF (RFF05_12195); imidazole glycerol-phosphate synthase subunit HisH: hisH (RFF05_12185).
6. D-erythro-1-(Imidazol-4-yl)glycerol 3-phosphate => 3-(Imidazol-4-yl)-2-oxopropyl phosphate. D-erythro-1-(Imidazol-4-yl)glycerol 3-phosphate <=> 3-(Imidazol-4-yl)-2-oxopropyl phosphate + H2O (R03457, EC 4.2.1.19). Catalysed by imidazoleglycerol-phosphate dehydratase: hisB (RFF05_12180).
7. 3-(Imidazol-4-yl)-2-oxopropyl phosphate <=> L-Histidinol phosphate. L-Histidinol phosphate + 2-Oxoglutarate <=> 3-(Imidazol-4-yl)-2-oxopropyl phosphate + L-Glutamate (R03243, EC 2.6.1.9). Catalysed by histidinol-phosphate aminotransferase: hisC (RFF05_12175).
8. L-Histidinol phosphate => L-Histidinol. L-Histidinol phosphate + H2O <=> L-Histidinol + Orthophosphate (R03013, EC 3.1.3.15). Catalysed by histidinol-phosphatase (PHP family): RFF05_10250.
9. L-Histidinol => L-Histidinal. Reaction R03012.
10. L-Histidinal => L-Histidine. Reaction R01163.

The pathway described above: Histidine metabolism - Bengtsoniella intestinalis
KEGG pathway bie00340
Class: Metabolism > Amino acid metabolism
